Ribosome biogenesis in eukaryotes - Trifolium pratense (red clover) (part 2 of 2)
KEGG pathway tpra03008
Organism: Trifolium pratense (red clover) (Eukaryotes > Plants > Eudicots > Pea family)
Genes are placed on KEGG's reference pathway by orthology. The organism may not use every step.

Genes
* 123900596: large subunit 28S/25S ribosomal RNA [K01982]
* 123900610: large subunit 28S/25S ribosomal RNA [K01982]
* 123900611: large subunit 28S/25S ribosomal RNA [K01982]
* 123900612: large subunit 28S/25S ribosomal RNA [K01982]
* 123900613: large subunit 28S/25S ribosomal RNA [K01982]
* 123900614: large subunit 28S/25S ribosomal RNA [K01982]
* 123900624: large subunit 28S/25S ribosomal RNA [K01982]
* 123900625: large subunit 28S/25S ribosomal RNA [K01982]
* 123900626: large subunit 28S/25S ribosomal RNA [K01982]
* 123900627: large subunit 28S/25S ribosomal RNA [K01982]
* 123900638: large subunit 28S/25S ribosomal RNA [K01982]
* 123900639: large subunit 28S/25S ribosomal RNA [K01982]
* 123900640: large subunit 28S/25S ribosomal RNA [K01982]
* 123900641: large subunit 28S/25S ribosomal RNA [K01982]
* 123900650: large subunit 28S/25S ribosomal RNA [K01982]
* 123900652: large subunit 28S/25S ribosomal RNA [K01982]
* 123900653: large subunit 28S/25S ribosomal RNA [K01982]
* 123900654: large subunit 28S/25S ribosomal RNA [K01982]
* 123900664: large subunit 28S/25S ribosomal RNA [K01982]
* 123900665: large subunit 28S/25S ribosomal RNA [K01982]
* 123900666: large subunit 28S/25S ribosomal RNA [K01982]
* 123900668: large subunit 28S/25S ribosomal RNA [K01982]
* 123900679: large subunit 28S/25S ribosomal RNA [K01982]
* 123900680: large subunit 28S/25S ribosomal RNA [K01982]
* 123900681: large subunit 28S/25S ribosomal RNA [K01982]
* 123900682: large subunit 28S/25S ribosomal RNA [K01982]
* 123900694: large subunit 28S/25S ribosomal RNA [K01982]
* 123900695: large subunit 28S/25S ribosomal RNA [K01982]
* 123900696: large subunit 28S/25S ribosomal RNA [K01982]
* 123900697: large subunit 28S/25S ribosomal RNA [K01982]
* 123900707: large subunit 28S/25S ribosomal RNA [K01982]
* 123900708: large subunit 28S/25S ribosomal RNA [K01982]
* 123900709: large subunit 28S/25S ribosomal RNA [K01982]
* 123900710: large subunit 28S/25S ribosomal RNA [K01982]
* 123900722: large subunit 28S/25S ribosomal RNA [K01982]
* 123900723: large subunit 28S/25S ribosomal RNA [K01982]
* 123900724: large subunit 28S/25S ribosomal RNA [K01982]
* 123900726: large subunit 28S/25S ribosomal RNA [K01982]
* 123900727: large subunit 28S/25S ribosomal RNA [K01982]
* 123900736: large subunit 28S/25S ribosomal RNA [K01982]
* 123900737: large subunit 28S/25S ribosomal RNA [K01982]
* 123900738: large subunit 28S/25S ribosomal RNA [K01982]
* 123900739: large subunit 28S/25S ribosomal RNA [K01982]
* 123900748: large subunit 28S/25S ribosomal RNA [K01982]
* 123900749: large subunit 28S/25S ribosomal RNA [K01982]
* 123900750: large subunit 28S/25S ribosomal RNA [K01982]
* 123900759: large subunit 28S/25S ribosomal RNA [K01982]
* 123900761: large subunit 28S/25S ribosomal RNA [K01982]
* 123900762: large subunit 28S/25S ribosomal RNA [K01982]
* 123900763: large subunit 28S/25S ribosomal RNA [K01982]
* 123900772: large subunit 28S/25S ribosomal RNA [K01982]
* 123900773: large subunit 28S/25S ribosomal RNA [K01982]
* 123900774: large subunit 28S/25S ribosomal RNA [K01982]
* 123900784: large subunit 28S/25S ribosomal RNA [K01982]
* 123900785: large subunit 28S/25S ribosomal RNA [K01982]
* 123900786: large subunit 28S/25S ribosomal RNA [K01982]
* 123900787: large subunit 28S/25S ribosomal RNA [K01982]
* 123900797: large subunit 28S/25S ribosomal RNA [K01982]
* 123900798: large subunit 28S/25S ribosomal RNA [K01982]
* 123900799: large subunit 28S/25S ribosomal RNA [K01982]
* 123900809: large subunit 28S/25S ribosomal RNA [K01982]
* 123900810: large subunit 28S/25S ribosomal RNA [K01982]
* 123900811: large subunit 28S/25S ribosomal RNA [K01982]
* 123900812: large subunit 28S/25S ribosomal RNA [K01982]
* 123900824: large subunit 28S/25S ribosomal RNA [K01982]
* 123900825: large subunit 28S/25S ribosomal RNA [K01982]
* 123900826: large subunit 28S/25S ribosomal RNA [K01982]
* 123900827: large subunit 28S/25S ribosomal RNA [K01982]
* 123900829: large subunit 28S/25S ribosomal RNA [K01982]
* 123900837: large subunit 28S/25S ribosomal RNA [K01982]
* 123900838: large subunit 28S/25S ribosomal RNA [K01982]
* 123900839: large subunit 28S/25S ribosomal RNA [K01982]
* 123900849: large subunit 28S/25S ribosomal RNA [K01982]
* 123900850: large subunit 28S/25S ribosomal RNA [K01982]
* 123900851: large subunit 28S/25S ribosomal RNA [K01982]
* 123900852: large subunit 28S/25S ribosomal RNA [K01982]
* 123900862: large subunit 28S/25S ribosomal RNA [K01982]
* 123900863: large subunit 28S/25S ribosomal RNA [K01982]
* 123900865: large subunit 28S/25S ribosomal RNA [K01982]
* 123900866: large subunit 28S/25S ribosomal RNA [K01982]
* 123900875: large subunit 28S/25S ribosomal RNA [K01982]
* 123900876: large subunit 28S/25S ribosomal RNA [K01982]
* 123900877: large subunit 28S/25S ribosomal RNA [K01982]
* 123900878: large subunit 28S/25S ribosomal RNA [K01982]
* 123900888: large subunit 28S/25S ribosomal RNA [K01982]
* 123900889: large subunit 28S/25S ribosomal RNA [K01982]
* 123900890: large subunit 28S/25S ribosomal RNA [K01982]
* 123900891: large subunit 28S/25S ribosomal RNA [K01982]
* 123900901: large subunit 28S/25S ribosomal RNA [K01982]
* 123900903: large subunit 28S/25S ribosomal RNA [K01982]
* 123900904: large subunit 28S/25S ribosomal RNA [K01982]
* 123900905: large subunit 28S/25S ribosomal RNA [K01982]
* 123900917: large subunit 28S/25S ribosomal RNA [K01982]
* 123900918: large subunit 28S/25S ribosomal RNA [K01982]
* 123900919: large subunit 28S/25S ribosomal RNA [K01982]
* 123900920: large subunit 28S/25S ribosomal RNA [K01982]
* 123900921: large subunit 28S/25S ribosomal RNA [K01982]
* 123900931: large subunit 28S/25S ribosomal RNA [K01982]
* 123900932: large subunit 28S/25S ribosomal RNA [K01982]
* 123900933: large subunit 28S/25S ribosomal RNA [K01982]
* 123900934: large subunit 28S/25S ribosomal RNA [K01982]
* 123900944: large subunit 28S/25S ribosomal RNA [K01982]
* 123900945: large subunit 28S/25S ribosomal RNA [K01982]
* 123900946: large subunit 28S/25S ribosomal RNA [K01982]
* 123900947: large subunit 28S/25S ribosomal RNA [K01982]
* 123900953: large subunit 28S/25S ribosomal RNA [K01982]
* 123900954: large subunit 28S/25S ribosomal RNA [K01982]
* 123901045: large subunit 28S/25S ribosomal RNA [K01982]
* 123901046: large subunit 28S/25S ribosomal RNA [K01982]
* 123901048: large subunit 28S/25S ribosomal RNA [K01982]
* 123901049: large subunit 28S/25S ribosomal RNA [K01982]
* 123901052: large subunit 28S/25S ribosomal RNA [K01982]
* 123901053: large subunit 28S/25S ribosomal RNA [K01982]
* 123901054: large subunit 28S/25S ribosomal RNA [K01982]
* 123901055: large subunit 28S/25S ribosomal RNA [K01982]
* 123901056: large subunit 28S/25S ribosomal RNA [K01982]
* 123901057: large subunit 28S/25S ribosomal RNA [K01982]
* 123901058: large subunit 28S/25S ribosomal RNA [K01982]
* 123901059: large subunit 28S/25S ribosomal RNA [K01982]
* 123901061: large subunit 28S/25S ribosomal RNA [K01982]
* 123901062: large subunit 28S/25S ribosomal RNA [K01982]
* 123901063: large subunit 28S/25S ribosomal RNA [K01982]
* 123901064: large subunit 28S/25S ribosomal RNA [K01982]
* 123901065: large subunit 28S/25S ribosomal RNA [K01982]
* 123901066: large subunit 28S/25S ribosomal RNA [K01982]
* 123901068: large subunit 28S/25S ribosomal RNA [K01982]
* 123901069: large subunit 28S/25S ribosomal RNA [K01982]
* 123901070: large subunit 28S/25S ribosomal RNA [K01982]
* 123901071: large subunit 28S/25S ribosomal RNA [K01982]
* 123901073: large subunit 28S/25S ribosomal RNA [K01982]
* 123901074: large subunit 28S/25S ribosomal RNA [K01982]
* 123901075: large subunit 28S/25S ribosomal RNA [K01982]
* 123901076: large subunit 28S/25S ribosomal RNA [K01982]
* 123901077: large subunit 28S/25S ribosomal RNA [K01982]
* 123901078: large subunit 28S/25S ribosomal RNA [K01982]
* 123901079: large subunit 28S/25S ribosomal RNA [K01982]
* 123901080: large subunit 28S/25S ribosomal RNA [K01982]
* 123901081: large subunit 28S/25S ribosomal RNA [K01982]
* 123901082: large subunit 28S/25S ribosomal RNA [K01982]
* 123901085: large subunit 28S/25S ribosomal RNA [K01982]
* 123901086: large subunit 28S/25S ribosomal RNA [K01982]
* 123901087: large subunit 28S/25S ribosomal RNA [K01982]
* 123901088: large subunit 28S/25S ribosomal RNA [K01982]
* 123901089: large subunit 28S/25S ribosomal RNA [K01982]
* 123901091: large subunit 28S/25S ribosomal RNA [K01982]
* 123901092: large subunit 28S/25S ribosomal RNA [K01982]
* 123901093: large subunit 28S/25S ribosomal RNA [K01982]
* 123901094: large subunit 28S/25S ribosomal RNA [K01982]
* 123901095: large subunit 28S/25S ribosomal RNA [K01982]
* 123901097: large subunit 28S/25S ribosomal RNA [K01982]
* 123901098: large subunit 28S/25S ribosomal RNA [K01982]
* 123901100: large subunit 28S/25S ribosomal RNA [K01982]
* 123901101: large subunit 28S/25S ribosomal RNA [K01982]
* 123901102: large subunit 28S/25S ribosomal RNA [K01982]
* 123901103: large subunit 28S/25S ribosomal RNA [K01982]
* 123901104: large subunit 28S/25S ribosomal RNA [K01982]
* 123901105: large subunit 28S/25S ribosomal RNA [K01982]
* 123901106: large subunit 28S/25S ribosomal RNA [K01982]
* 123901165: large subunit 28S/25S ribosomal RNA [K01982]
* 123901166: large subunit 28S/25S ribosomal RNA [K01982]
* 123901167: large subunit 28S/25S ribosomal RNA [K01982]
* 123901168: large subunit 28S/25S ribosomal RNA [K01982]
* 123901169: large subunit 28S/25S ribosomal RNA [K01982]
* 123901170: large subunit 28S/25S ribosomal RNA [K01982]
* 123901171: large subunit 28S/25S ribosomal RNA [K01982]
* 123901173: large subunit 28S/25S ribosomal RNA [K01982]
* 123901174: large subunit 28S/25S ribosomal RNA [K01982]
* 123901175: large subunit 28S/25S ribosomal RNA [K01982]
* 123901176: large subunit 28S/25S ribosomal RNA [K01982]
* 123901177: large subunit 28S/25S ribosomal RNA [K01982]
* 123901178: large subunit 28S/25S ribosomal RNA [K01982]
* 123901179: large subunit 28S/25S ribosomal RNA [K01982]
* 123901180: large subunit 28S/25S ribosomal RNA [K01982]
* 123901182: large subunit 28S/25S ribosomal RNA [K01982]
* 123901183: large subunit 28S/25S ribosomal RNA [K01982]
* 123901185: large subunit 28S/25S ribosomal RNA [K01982]
* 123901186: large subunit 28S/25S ribosomal RNA [K01982]
* 123901187: large subunit 28S/25S ribosomal RNA [K01982]
* 123901188: large subunit 28S/25S ribosomal RNA [K01982]
* 123901189: large subunit 28S/25S ribosomal RNA [K01982]
* 123901190: large subunit 28S/25S ribosomal RNA [K01982]
* 123901191: large subunit 28S/25S ribosomal RNA [K01982]
* 123901192: large subunit 28S/25S ribosomal RNA [K01982]
* 123901193: large subunit 28S/25S ribosomal RNA [K01982]
* 123901194: large subunit 28S/25S ribosomal RNA [K01982]
* 123901196: large subunit 28S/25S ribosomal RNA [K01982]
* 123901198: large subunit 28S/25S ribosomal RNA [K01982]
* 123901199: large subunit 28S/25S ribosomal RNA [K01982]
* 123901200: large subunit 28S/25S ribosomal RNA [K01982]
* 123901201: large subunit 28S/25S ribosomal RNA [K01982]
* 123901354: large subunit 28S/25S ribosomal RNA [K01982]
* 123901355: large subunit 28S/25S ribosomal RNA [K01982]
* 123901356: large subunit 28S/25S ribosomal RNA [K01982]
* 123901357: large subunit 28S/25S ribosomal RNA [K01982]
* 123901358: large subunit 28S/25S ribosomal RNA [K01982]
* 123901360: large subunit 28S/25S ribosomal RNA [K01982]
* 123901361: large subunit 28S/25S ribosomal RNA [K01982]
* 123901362: large subunit 28S/25S ribosomal RNA [K01982]
* 123901363: large subunit 28S/25S ribosomal RNA [K01982]
* 123901364: large subunit 28S/25S ribosomal RNA [K01982]
* 123901365: large subunit 28S/25S ribosomal RNA [K01982]
* 123901366: large subunit 28S/25S ribosomal RNA [K01982]
* 123901367: large subunit 28S/25S ribosomal RNA [K01982]
* 123901368: large subunit 28S/25S ribosomal RNA [K01982]
* 123901370: large subunit 28S/25S ribosomal RNA [K01982]
* 123901372: large subunit 28S/25S ribosomal RNA [K01982]
* 123901373: large subunit 28S/25S ribosomal RNA [K01982]
* 123901374: large subunit 28S/25S ribosomal RNA [K01982]
* 123901417: large subunit 28S/25S ribosomal RNA [K01982]
* 123901418: large subunit 28S/25S ribosomal RNA [K01982]
* 123901419: large subunit 28S/25S ribosomal RNA [K01982]
* 123901420: large subunit 28S/25S ribosomal RNA [K01982]
* 123901422: large subunit 28S/25S ribosomal RNA [K01982]
* 123901423: large subunit 28S/25S ribosomal RNA [K01982]
* 123901424: large subunit 28S/25S ribosomal RNA [K01982]
* 123901425: large subunit 28S/25S ribosomal RNA [K01982]
* 123901426: large subunit 28S/25S ribosomal RNA [K01982]
* 123901428: large subunit 28S/25S ribosomal RNA [K01982]
* 123901429: large subunit 28S/25S ribosomal RNA [K01982]
* 123901430: large subunit 28S/25S ribosomal RNA [K01982]
* 123901431: large subunit 28S/25S ribosomal RNA [K01982]
* 123901467: large subunit 28S/25S ribosomal RNA [K01982]
* 123901468: large subunit 28S/25S ribosomal RNA [K01982]
* 123901469: large subunit 28S/25S ribosomal RNA [K01982]
* 123901471: large subunit 28S/25S ribosomal RNA [K01982]
* 123901472: large subunit 28S/25S ribosomal RNA [K01982]
* 123901474: large subunit 28S/25S ribosomal RNA [K01982]
* 123901475: large subunit 28S/25S ribosomal RNA [K01982]
* 123901476: large subunit 28S/25S ribosomal RNA [K01982]
* 123901576: large subunit 28S/25S ribosomal RNA [K01982]
* 123901577: large subunit 28S/25S ribosomal RNA [K01982]
* 123901578: large subunit 28S/25S ribosomal RNA [K01982]
* 123901580: large subunit 28S/25S ribosomal RNA [K01982]
* 123901581: large subunit 28S/25S ribosomal RNA [K01982]
* 123901582: large subunit 28S/25S ribosomal RNA [K01982]
* 123901584: large subunit 28S/25S ribosomal RNA [K01982]
* 123901585: large subunit 28S/25S ribosomal RNA [K01982]
* 123901586: large subunit 28S/25S ribosomal RNA [K01982]
* 123901587: large subunit 28S/25S ribosomal RNA [K01982]
* 123901588: large subunit 28S/25S ribosomal RNA [K01982]
* 123901616: large subunit 28S/25S ribosomal RNA [K01982]
* 123901617: large subunit 28S/25S ribosomal RNA [K01982]
* 123901618: large subunit 28S/25S ribosomal RNA [K01982]
* 123901620: large subunit 28S/25S ribosomal RNA [K01982]
* 123901621: large subunit 28S/25S ribosomal RNA [K01982]
* 123901623: large subunit 28S/25S ribosomal RNA [K01982]
* 123901624: large subunit 28S/25S ribosomal RNA [K01982]
* 123901625: large subunit 28S/25S ribosomal RNA [K01982]
* 123901626: large subunit 28S/25S ribosomal RNA [K01982]
* 123901627: large subunit 28S/25S ribosomal RNA [K01982]
* 123901628: large subunit 28S/25S ribosomal RNA [K01982]
* 123901629: large subunit 28S/25S ribosomal RNA [K01982]
* 123901630: large subunit 28S/25S ribosomal RNA [K01982]
* 123901674: large subunit 28S/25S ribosomal RNA [K01982]
* 123901675: large subunit 28S/25S ribosomal RNA [K01982]
* 123901676: large subunit 28S/25S ribosomal RNA [K01982]
* 123901677: large subunit 28S/25S ribosomal RNA [K01982]
* 123901678: large subunit 28S/25S ribosomal RNA [K01982]
* 123901680: large subunit 28S/25S ribosomal RNA [K01982]
* 123901681: large subunit 28S/25S ribosomal RNA [K01982]
* 123901682: large subunit 28S/25S ribosomal RNA [K01982]
* 123901683: large subunit 28S/25S ribosomal RNA [K01982]
* 123901685: large subunit 28S/25S ribosomal RNA [K01982]
* 123901686: large subunit 28S/25S ribosomal RNA [K01982]
* 123901693: large subunit 28S/25S ribosomal RNA [K01982]
* 123901695: large subunit 28S/25S ribosomal RNA [K01982]
* 123901719: large subunit 28S/25S ribosomal RNA [K01982]
* 123901720: large subunit 28S/25S ribosomal RNA [K01982]
* 123901722: large subunit 28S/25S ribosomal RNA [K01982]
* 123901724: large subunit 28S/25S ribosomal RNA [K01982]
* 123901725: large subunit 28S/25S ribosomal RNA [K01982]
* 123901726: large subunit 28S/25S ribosomal RNA [K01982]
* 123901727: large subunit 28S/25S ribosomal RNA [K01982]
* 123901728: large subunit 28S/25S ribosomal RNA [K01982]
* 123901729: large subunit 28S/25S ribosomal RNA [K01982]
* 123901730: large subunit 28S/25S ribosomal RNA [K01982]
* 123901759: large subunit 28S/25S ribosomal RNA [K01982]
* 123901760: large subunit 28S/25S ribosomal RNA [K01982]
* 123901761: large subunit 28S/25S ribosomal RNA [K01982]
* 123901762: large subunit 28S/25S ribosomal RNA [K01982]
* 123901763: large subunit 28S/25S ribosomal RNA [K01982]
* 123901764: large subunit 28S/25S ribosomal RNA [K01982]
* 123901765: large subunit 28S/25S ribosomal RNA [K01982]
* 123901783: large subunit 28S/25S ribosomal RNA [K01982]
* 123901784: large subunit 28S/25S ribosomal RNA [K01982]
* 123901785: large subunit 28S/25S ribosomal RNA [K01982]
* 123901786: large subunit 28S/25S ribosomal RNA [K01982]
* 123901787: large subunit 28S/25S ribosomal RNA [K01982]
* 123901788: large subunit 28S/25S ribosomal RNA [K01982]
* 123901789: large subunit 28S/25S ribosomal RNA [K01982]
* 123901791: large subunit 28S/25S ribosomal RNA [K01982]
* 123901805: large subunit 28S/25S ribosomal RNA [K01982]
* 123901808: large subunit 28S/25S ribosomal RNA [K01982]
* 123901809: large subunit 28S/25S ribosomal RNA [K01982]
* 123901810: large subunit 28S/25S ribosomal RNA [K01982]
* 123901811: large subunit 28S/25S ribosomal RNA [K01982]
* 123901812: large subunit 28S/25S ribosomal RNA [K01982]
* 123901813: large subunit 28S/25S ribosomal RNA [K01982]
* 123901828: large subunit 28S/25S ribosomal RNA [K01982]
* 123901830: large subunit 28S/25S ribosomal RNA [K01982]
* 123901831: large subunit 28S/25S ribosomal RNA [K01982]
* 123901832: large subunit 28S/25S ribosomal RNA [K01982]
* 123901833: large subunit 28S/25S ribosomal RNA [K01982]
* 123901834: large subunit 28S/25S ribosomal RNA [K01982]
* 123901835: large subunit 28S/25S ribosomal RNA [K01982]
* 123901850: large subunit 28S/25S ribosomal RNA [K01982]
* 123901852: large subunit 28S/25S ribosomal RNA [K01982]
* 123901853: large subunit 28S/25S ribosomal RNA [K01982]
* 123901854: large subunit 28S/25S ribosomal RNA [K01982]
* 123901855: large subunit 28S/25S ribosomal RNA [K01982]
* 123901856: large subunit 28S/25S ribosomal RNA [K01982]
* 123901890: large subunit 28S/25S ribosomal RNA [K01982]
* 123901891: large subunit 28S/25S ribosomal RNA [K01982]
* 123901893: large subunit 28S/25S ribosomal RNA [K01982]
* 123901894: large subunit 28S/25S ribosomal RNA [K01982]
* 123901895: large subunit 28S/25S ribosomal RNA [K01982]
* 123901911: large subunit 28S/25S ribosomal RNA [K01982]
* 123901913: large subunit 28S/25S ribosomal RNA [K01982]
* 123901914: large subunit 28S/25S ribosomal RNA [K01982]
* 123901915: large subunit 28S/25S ribosomal RNA [K01982]
* 123901916: large subunit 28S/25S ribosomal RNA [K01982]
* 123901917: large subunit 28S/25S ribosomal RNA [K01982]
* 123901918: large subunit 28S/25S ribosomal RNA [K01982]
* 123901930: large subunit 28S/25S ribosomal RNA [K01982]
* 123901932: large subunit 28S/25S ribosomal RNA [K01982]
* 123901933: large subunit 28S/25S ribosomal RNA [K01982]
* 123901934: large subunit 28S/25S ribosomal RNA [K01982]
* 123901935: large subunit 28S/25S ribosomal RNA [K01982]
* 123901936: large subunit 28S/25S ribosomal RNA [K01982]
* 123901950: large subunit 28S/25S ribosomal RNA [K01982]
* 123901951: large subunit 28S/25S ribosomal RNA [K01982]
* 123901952: large subunit 28S/25S ribosomal RNA [K01982]
* 123901956: large subunit 28S/25S ribosomal RNA [K01982]
* 123901969: large subunit 28S/25S ribosomal RNA [K01982]
* 123901970: large subunit 28S/25S ribosomal RNA [K01982]
* 123901971: large subunit 28S/25S ribosomal RNA [K01982]
* 123901972: large subunit 28S/25S ribosomal RNA [K01982]
* 123901974: large subunit 28S/25S ribosomal RNA [K01982]
* 123901986: large subunit 28S/25S ribosomal RNA [K01982]
* 123901987: large subunit 28S/25S ribosomal RNA [K01982]
* 123901988: large subunit 28S/25S ribosomal RNA [K01982]
* 123901990: large subunit 28S/25S ribosomal RNA [K01982]
* 123901991: large subunit 28S/25S ribosomal RNA [K01982]
* 123902006: large subunit 28S/25S ribosomal RNA [K01982]
* 123902007: large subunit 28S/25S ribosomal RNA [K01982]
* 123902008: large subunit 28S/25S ribosomal RNA [K01982]
* 123902009: large subunit 28S/25S ribosomal RNA [K01982]
* 123902010: large subunit 28S/25S ribosomal RNA [K01982]
* 123902023: large subunit 28S/25S ribosomal RNA [K01982]
* 123902024: large subunit 28S/25S ribosomal RNA [K01982]
* 123902025: large subunit 28S/25S ribosomal RNA [K01982]
* 123902026: large subunit 28S/25S ribosomal RNA [K01982]
* 123902028: large subunit 28S/25S ribosomal RNA [K01982]
* 123902038: large subunit 28S/25S ribosomal RNA [K01982]
* 123902039: large subunit 28S/25S ribosomal RNA [K01982]
* 123902040: large subunit 28S/25S ribosomal RNA [K01982]
* 123902042: large subunit 28S/25S ribosomal RNA [K01982]
* 123902053: large subunit 28S/25S ribosomal RNA [K01982]
* 123902054: large subunit 28S/25S ribosomal RNA [K01982]
* 123902055: large subunit 28S/25S ribosomal RNA [K01982]
* 123902056: large subunit 28S/25S ribosomal RNA [K01982]
* 123902072: large subunit 28S/25S ribosomal RNA [K01982]
* 123902073: large subunit 28S/25S ribosomal RNA [K01982]
* 123902074: large subunit 28S/25S ribosomal RNA [K01982]
* 123902075: large subunit 28S/25S ribosomal RNA [K01982]
* 123902089: large subunit 28S/25S ribosomal RNA [K01982]
* 123902090: large subunit 28S/25S ribosomal RNA [K01982]
* 123902091: large subunit 28S/25S ribosomal RNA [K01982]
* 123902092: large subunit 28S/25S ribosomal RNA [K01982]
* 123902093: large subunit 28S/25S ribosomal RNA [K01982]
* 123903521: large subunit 28S/25S ribosomal RNA [K01982]
* 123903522: large subunit 28S/25S ribosomal RNA [K01982]
* 123903523: large subunit 28S/25S ribosomal RNA [K01982]
* 123903524: large subunit 28S/25S ribosomal RNA [K01982]
* 123903525: large subunit 28S/25S ribosomal RNA [K01982]
* 123903526: large subunit 28S/25S ribosomal RNA [K01982]
* 123903527: large subunit 28S/25S ribosomal RNA [K01982]
* 123903529: large subunit 28S/25S ribosomal RNA [K01982]
* 123903530: large subunit 28S/25S ribosomal RNA [K01982]
* 123903532: large subunit 28S/25S ribosomal RNA [K01982]
* 123903533: large subunit 28S/25S ribosomal RNA [K01982]
* 123903534: large subunit 28S/25S ribosomal RNA [K01982]
* 123903535: large subunit 28S/25S ribosomal RNA [K01982]
* 123903536: large subunit 28S/25S ribosomal RNA [K01982]
* 123903537: large subunit 28S/25S ribosomal RNA [K01982]
* 123903538: large subunit 28S/25S ribosomal RNA [K01982]
* 123903539: large subunit 28S/25S ribosomal RNA [K01982]
* 123903541: large subunit 28S/25S ribosomal RNA [K01982]
* 123903542: large subunit 28S/25S ribosomal RNA [K01982]
* 123903543: large subunit 28S/25S ribosomal RNA [K01982]
* 123903544: large subunit 28S/25S ribosomal RNA [K01982]
* 123903545: large subunit 28S/25S ribosomal RNA [K01982]
* 123903546: large subunit 28S/25S ribosomal RNA [K01982]
* 123903547: large subunit 28S/25S ribosomal RNA [K01982]
* 123903548: large subunit 28S/25S ribosomal RNA [K01982]
* 123903549: large subunit 28S/25S ribosomal RNA [K01982]
* 123903550: large subunit 28S/25S ribosomal RNA [K01982]
* 123903552: large subunit 28S/25S ribosomal RNA [K01982]
* 123903553: large subunit 28S/25S ribosomal RNA [K01982]
* 123903554: large subunit 28S/25S ribosomal RNA [K01982]
* 123903555: large subunit 28S/25S ribosomal RNA [K01982]
* 123903556: large subunit 28S/25S ribosomal RNA [K01982]
* 123903558: large subunit 28S/25S ribosomal RNA [K01982]
* 123903559: large subunit 28S/25S ribosomal RNA [K01982]
* 123903560: large subunit 28S/25S ribosomal RNA [K01982]
* 123903561: large subunit 28S/25S ribosomal RNA [K01982]
* 123903562: large subunit 28S/25S ribosomal RNA [K01982]
* 123903564: large subunit 28S/25S ribosomal RNA [K01982]
* 123903565: large subunit 28S/25S ribosomal RNA [K01982]
* 123903566: large subunit 28S/25S ribosomal RNA [K01982]
* 123903567: large subunit 28S/25S ribosomal RNA [K01982]
* 123903568: large subunit 28S/25S ribosomal RNA [K01982]
* 123903569: large subunit 28S/25S ribosomal RNA [K01982]
* 123903570: large subunit 28S/25S ribosomal RNA [K01982]
* 123903571: large subunit 28S/25S ribosomal RNA [K01982]
* 123903572: large subunit 28S/25S ribosomal RNA [K01982]
* 123900447: 5.8S ribosomal RNA [K01986]
* 123900498: 5.8S ribosomal RNA [K01986]
* 123900523: 5.8S ribosomal RNA [K01986]
* 123900570: 5.8S ribosomal RNA [K01986]
* 123900657: 5.8S ribosomal RNA [K01986]
* 123900670: 5.8S ribosomal RNA [K01986]
* 123900686: 5.8S ribosomal RNA [K01986]
* 123900751: 5.8S ribosomal RNA [K01986]
* 123900790: 5.8S ribosomal RNA [K01986]
* 123900793: 5.8S ribosomal RNA [K01986]
* 123900856: 5.8S ribosomal RNA [K01986]
* 123900909: 5.8S ribosomal RNA [K01986]
* 123901108: 5.8S ribosomal RNA [K01986]
* 123901117: 5.8S ribosomal RNA [K01986]
* 123901138: 5.8S ribosomal RNA [K01986]
* 123901227: 5.8S ribosomal RNA [K01986]
* 123901379: 5.8S ribosomal RNA [K01986]
* 123901391: 5.8S ribosomal RNA [K01986]
* 123901579: 5.8S ribosomal RNA [K01986]
* 123901656: 5.8S ribosomal RNA [K01986]
* 123901796: 5.8S ribosomal RNA [K01986]
* 123901838: 5.8S ribosomal RNA [K01986]
* 123901840: 5.8S ribosomal RNA [K01986]
* 123901901: 5.8S ribosomal RNA [K01986]
* 123901923: 5.8S ribosomal RNA [K01986]
* 123901959: 5.8S ribosomal RNA [K01986]
* 123901978: 5.8S ribosomal RNA [K01986]
* 123901979: 5.8S ribosomal RNA [K01986]
* 123901999: 5.8S ribosomal RNA [K01986]
* 123902014: 5.8S ribosomal RNA [K01986]
* 123902017: 5.8S ribosomal RNA [K01986]
* 123902030: 5.8S ribosomal RNA [K01986]
* 123902047: 5.8S ribosomal RNA [K01986]
* 123902062: 5.8S ribosomal RNA [K01986]
* 123903528: 5.8S ribosomal RNA [K01986]
* 123903584: 5.8S ribosomal RNA [K01986]
* 123903592: 5.8S ribosomal RNA [K01986]
* 123906337: casein kinase II subunit alpha-like [K03097; EC 2.7.11.1]
* 123919755: casein kinase II subunit alpha-like [K03097; EC 2.7.11.1]
* 123919768: casein kinase II subunit alpha-2 [K03097; EC 2.7.11.1]
* 123883578: casein kinase II subunit beta-1-like isoform X1 [K03115]
* 123908342: casein kinase II subunit beta-1-like isoform X1 [K03115]
* 123914787: casein kinase II subunit beta-2-like [K03115]
* 123881519: probable ribonuclease P/MRP protein subunit POP5 [K03537; EC 3.1.26.5]
* 123910902: probable ribonuclease P/MRP protein subunit POP5 isoform X1 [K03537; EC 3.1.26.5]
* 123905998: LOW QUALITY PROTEIN: ribonuclease MRP protein subunit POP4-like [K03538; EC 3.1.26.5]
* 123892426: protein GAMETOPHYTE DEFECTIVE 1-like isoform X1 [K03539; EC 3.1.26.5]
* 123899186: protein GAMETOPHYTE DEFECTIVE 1-like [K03539; EC 3.1.26.5]
* 123899670: protein GAMETOPHYTE DEFECTIVE 1-like [K03539; EC 3.1.26.5]
* 123912685: serine/threonine-protein kinase rio1-like [K07178; EC 2.7.11.1]
* 123918792: serine/threonine-protein kinase rio2 [K07179; EC 2.7.11.1]
* 123899004: GTP-binding nuclear protein Ran-3-like [K07936]
* 123899005: GTP-binding nuclear protein Ran-3-like [K07936]
* 123899006: GTP-binding nuclear protein Ran1A [K07936]
* 123899007: GTP-binding nuclear protein Ran1A [K07936]
* 123899008: GTP-binding nuclear protein Ran\/TC4 [K07936]
* 123899009: GTP-binding nuclear protein Ran\/TC4 [K07936]
* 123921424: GTP-binding nuclear protein Ran-3-like [K07936]
* 123917456: RNA 3'-terminal phosphate cyclase-like protein [K11108]
* 123890086: H/ACA ribonucleoprotein complex subunit 1 [K11128]
* 123923822: H/ACA ribonucleoprotein complex subunit 2-like protein [K11129]
* 123924459: H/ACA ribonucleoprotein complex subunit 3-like protein [K11130]
* 123915966: RNA-binding protein NOB1 [K11883]
* 123913628: NHP2-like protein 1 [K12845]
* 123921758: NHP2-like protein 1 [K12845]
* 123921814: oligoribonuclease [K13288; EC 3.1.-.-]
* 123906008: protein EXPORTIN 1A-like [K14290]
* 123915812: protein EXPORTIN 1A [K14290]
* 123913975: N-acetyltransferase 10 [K14521; EC 2.3.1.-]
* 123921804: ribosome assembly protein 1 [K14536; EC 3.6.5.-]
* 123923903: nuclear GTP-binding protein [K14537]
* 123923003: guanine nucleotide-binding protein-like NSN1 isoform X1 [K14538]
* 123921445: large subunit GTPase 1 [K14539; EC 3.6.1.-]
* 123910321: U3 small nucleolar RNA-associated protein 22 [K14544]
* 123918838: U3 small nucleolar RNA-associated protein 15 [K14549]
* 123881506: U3 small nucleolar RNA-associated protein 10 [K14550]
* 123905976: NET1-associated nuclear protein 1 (U3 small nucleolar RNA-associated protein 17) [K14552]
* 123907327: U3 small nucleolar RNA-associated protein 21 [K14554]
* 123884220: U3 small nucleolar RNA-associated protein 13 [K14555]
* 123907173: U3 small nucleolar RNA-associated protein 12 [K14556]
* 123907407: U3 small nucleolar RNA-associated protein 6 [K14557]
* 123884971: U3 small nucleolar RNA-associated protein MPP10 [K14559]
* 123915516: U3 small nucleolar ribonucleoprotein protein IMP3-like [K14560]
* 123884868: U3 small nucleolar ribonucleoprotein protein IMP4-like [K14561]
* 123918517: rRNA 2'-O-methyltransferase fibrillarin 2-like [K14563; EC 2.1.1.-]
* 123887322: nucleolar protein 56 [K14564]
* 123890339: probable nucleolar protein 5-1 [K14565]
* 123908345: probable nucleolar protein 5-2 [K14565]
* 123889608: U3 small nucleolar RNA-associated protein 24 [K14566]
* 123891168: U3 small nucleolar RNA-associated protein 14 [K14567]
* 123891027: ribosomal RNA small subunit methyltransferase NEP1-like [K14568; EC 2.1.1.260]
* 123905353: ribosomal RNA small subunit methyltransferase nep-1-like [K14568; EC 2.1.1.260]
* 123911170: ribosomal RNA small subunit methyltransferase nep-1-like [K14568; EC 2.1.1.260]
* 123913309: ribosome biogenesis protein BMS1 [K14569]
* 123910450: cell division control protein 48 homolog C-like [K14571]
* 123882011: nucleolar protein 4 [K14573]
* 123885346: ribosome maturation protein SDO1 [K14574]
* 123882325: adenylate kinase isoenzyme 6 homolog [K18532; EC 2.7.4.3]
* 123919831: adenylate kinase isoenzyme 6 homolog isoform X1 [K18532; EC 2.7.4.3]
* 123921863: adenylate kinase isoenzyme 6 homolog [K18532; EC 2.7.4.3]
